Organism: Pseudomonas fluorescens SBW25
Source: PFLU216595Cyc 22.5 (computationally predicted pathway/genome database)

Reactions in order:
1. L-asparagine + H2O => L-aspartate + ammonium (EC 3.5.1.38, 3.5.1.1)
   enzyme: L-asparaginase 1, encoded by PFLU_RS29825
   enzyme: L-asparaginase, encoded by PFLU_RS20385

Genes (2): PFLU_RS29825, PFLU_RS20385

This is the pathway L-asparagine degradation I

Identifier: ASPARAGINE-DEG1-PWY
Pathway class: L-asparagine Degradation
Linked pathways: L-aspartate -> L-aspartate degradation I
Evidence: computational
